Polyketide sugar unit biosynthesis in Bipolaris sorokiniana
Subsystem of Bipolaris sorokiniana Step 82 post secure gene annotations (JorgeAEP/JorgeEspejel_MasterThesis), a genome-scale metabolic model of Bipolaris sorokiniana. It holds 5 reactions and 2 genes.

reaction | equation | compartment | EC | gene rule | PMID
R06513: dTDPglucose 4,6-hydro-lyase | dTDP-glucose <-> H2O + dTDP-4-oxo-6-deoxy-D-glucose | cytosol | 4.2.1.46 | COCSADRAFT_119751 | -
R09904: dTDP-4-dehydro-6-deoxy-alpha-D-glucopyranose:dTDP-3-dehydro-6-deoxy-alpha-D-galactopyranose isomerase | dTDP-4-oxo-6-deoxy-D-glucose <-> dTDP-3-dehydro-6-deoxy-alpha-D-galactopyranose | cytosol | 5.3.2.3 | COCSADRAFT_37040 | -
R09824: dTDP-3-amino-3,6-dideoxy-alpha-D-galactopyranose:2-oxoglutarate aminotransferase | 2-Oxoglutarate + dTDP-3-amino-3,6-dideoxy-alpha-D-galactopyranose <-> L-Glutamate + dTDP-3-dehydro-6-deoxy-alpha-D-galactopyranose | cytosol | 2.6.1.90 | COCSADRAFT_37040 | -
R09821: S-adenosyl-L-methionine:dTDP-3-amino-3,6-dideoxy-alpha-D-galactopyranose 3-N,N-dimethyltransferase | 2 S-Adenosyl-L-methionine + dTDP-3-amino-3,6-dideoxy-alpha-D-galactopyranose <-> 2 S-Adenosyl-L-homocysteine + dTDP-3-dimethylamino-3,6-dideoxy-alpha-D-galactopyranose | cytosol | 2.1.1.236 | COCSADRAFT_37040 | -
R09873: acetyl-CoA:dTDP-3-amino-3,6-dideoxy-alpha-D-galactopyranose 3-N-acetyltransferase | Acetyl-CoA + dTDP-3-amino-3,6-dideoxy-alpha-D-galactopyranose <-> CoA + dTDP-3-acetamido-3,6-dideoxy-alpha-D-galactopyranose | cytosol | 2.3.1.197 | COCSADRAFT_37040 | -